Biotin metabolism - Cronobacter condimenti
KEGG pathway ccon00780
Organism: Cronobacter condimenti (Prokaryotes > Bacteria > Enterobacteria > Cronobacter)
Projected from a reference pathway through KEGG orthologs, so not all of it need apply to this organism.
Class: Metabolism > Metabolism of cofactors and vitamins

Biotin (vitamin H or vitamin B7) is the essential cofactor of biotin-dependent carboxylases, such as pyruvate carboxylase and acetyl-CoA carboxylase. Mammals cannot synthesize biotin, while in bacteria, fungi, and plants it is synthesized from pimelate thioester through different pathways. In E. coli and many organisms, pimelate thioester is derived from malonyl-ACP. The pathway starts with the methylation to malonyl-ACP methyl ester, followed by the fatty acid chain elongation cycle to form pimeloyl-ACP methyl ester, which is then demethylated to form pimeloyl-ACP. Pimeloyl-ACP is converted to biotin through the final four steps in the biotin bicyclic ring assembly, which are conserved among biotin-producing organisms. In B. subtilis, biotin is derived from pimeloyl-ACP formed by oxidative cleavage of long-chain acyl-ACPs. Some bacteria synthesize biotin from pimeloyl-CoA derived from pimelate. Biotin is covalently attached to biotin-dependent carboxylase by biotin protein ligase, also known as holocarboxylase synthase in mammals, to form an active holocarboxylase. After degradation of the biotinylated carboxylase into biocytin, it is further degraded by biotinidase to release free biotin, which is recycled in holocarboxylase synthesis. Biotin is catabolized by beta-oxidation of the valeric acid side chain or oxidation of sulfur in the heterocyclic ring.

Pimeloyl-ACP biosynthesis, BioC-BioH pathway, malonyl-ACP => pimeloyl-ACP (module M00572, complete in this genome):
(1) Malonyl-[acyl-carrier protein] => Malonyl-[acp] methyl ester. S-Adenosyl-L-methionine + Malonyl-[acyl-carrier protein] <=> S-Adenosyl-L-homocysteine + Malonyl-[acp] methyl ester (R09543, EC 2.1.1.197). Catalysed by malonyl-CoA O-methyltransferase: AFK62_06350.
(2) Malonyl-[acp] methyl ester => 3-Ketoglutaryl-[acp] methyl ester. Malonyl-[acp] methyl ester + Malonyl-[acyl-carrier protein] <=> 3-Ketoglutaryl-[acp] methyl ester + CO2 + Acyl-carrier protein (R10115, EC 2.3.1.179, 2.3.1.41). Catalysed by 3-oxoacyl-[acyl-carrier-protein] synthase I: AFK62_13615; 3-oxoacyl-[acyl-carrier-protein] synthase II: AFK62_07830.
(3) 3-Ketoglutaryl-[acp] methyl ester => 3-Hydroxyglutaryl-[acp] methyl ester. 3-Ketoglutaryl-[acp] methyl ester + NADPH + H+ <=> 3-Hydroxyglutaryl-[acp] methyl ester + NADP+ (R10116, EC 1.1.1.100). Catalysed by 3-oxoacyl-[acyl-carrier protein] reductase: fabG (AFK62_07820), AFK62_12025, AFK62_12030.
(4) 3-Hydroxyglutaryl-[acp] methyl ester => Enoylglutaryl-[acp] methyl ester. 3-Hydroxyglutaryl-[acp] methyl ester <=> Enoylglutaryl-[acp] methyl ester + H2O (R10117, EC 4.2.1.59). Catalysed by 3-hydroxyacyl-[acyl-carrier-protein] dehydratase: AFK62_04065.
(5) Enoylglutaryl-[acp] methyl ester => Glutaryl-[acp] methyl ester. Enoylglutaryl-[acp] methyl ester + NADPH + H+ <=> Glutaryl-[acp] methyl ester + NADP+ (R10118, EC 1.3.1.10). Catalysed by enoyl-[acyl-carrier protein] reductase I: AFK62_10505.
(6) Glutaryl-[acp] methyl ester => 3-Ketopimeloyl-[acp] methyl ester. Glutaryl-[acp] methyl ester + Malonyl-[acyl-carrier protein] <=> 3-Ketopimeloyl-[acp] methyl ester + CO2 + Acyl-carrier protein (R10119, EC 2.3.1.179, 2.3.1.41). Catalysed by 3-oxoacyl-[acyl-carrier-protein] synthase I: AFK62_13615; 3-oxoacyl-[acyl-carrier-protein] synthase II: AFK62_07830.
(7) 3-Ketopimeloyl-[acp] methyl ester => 3-Hydroxypimeloyl-[acp] methyl ester. 3-Ketopimeloyl-[acp] methyl ester + NADPH + H+ <=> 3-Hydroxypimeloyl-[acp] methyl ester + NADP+ (R10120, EC 1.1.1.100). Catalysed by 3-oxoacyl-[acyl-carrier protein] reductase: fabG, AFK62_12025, AFK62_12030.
(8) 3-Hydroxypimeloyl-[acp] methyl ester => Enoylpimeloyl-[acp] methyl ester. 3-Hydroxypimeloyl-[acp] methyl ester <=> Enoylpimeloyl-[acp] methyl ester + H2O (R10121, EC 4.2.1.59). Catalysed by 3-hydroxyacyl-[acyl-carrier-protein] dehydratase: AFK62_04065.
(9) Enoylpimeloyl-[acp] methyl ester => Pimeloyl-[acyl-carrier protein] methyl ester. Enoylpimeloyl-[acp] methyl ester + NADPH + H+ <=> Pimeloyl-[acyl-carrier protein] methyl ester + NADP+ (R10122, EC 1.3.1.10). Catalysed by enoyl-[acyl-carrier protein] reductase I: AFK62_10505.
(10) Pimeloyl-[acyl-carrier protein] methyl ester => Pimeloyl-[acyl-carrier protein]. Pimeloyl-[acyl-carrier protein] methyl ester + H2O <=> Pimeloyl-[acyl-carrier protein] + Methanol (R09725, EC 3.1.1.85). Catalysed by pimeloyl-[acyl-carrier protein] methyl ester esterase: AFK62_18675.

Biotin biosynthesis, pimeloyl-ACP/CoA => biotin (module M00123, complete in this genome):
(1) Pimeloyl-[acyl-carrier protein] => 8-Amino-7-oxononanoate. Pimeloyl-[acyl-carrier protein] + L-Alanine <=> 8-Amino-7-oxononanoate + Acyl-carrier protein + CO2 (R10124, EC 2.3.1.47). Catalysed by 8-amino-7-oxononanoate synthase: AFK62_06345.
(2) New starting compound: Pimeloyl-CoA => 8-Amino-7-oxononanoate. Pimeloyl-CoA + L-Alanine <=> 8-Amino-7-oxononanoate + CoA + CO2 (R03210, EC 2.3.1.47). Catalysed by 8-amino-7-oxononanoate synthase: AFK62_06345.
(3) 8-Amino-7-oxononanoate => 7,8-Diaminononanoate. S-Adenosyl-L-methionine + 8-Amino-7-oxononanoate <=> S-Adenosyl-4-methylthio-2-oxobutanoate + 7,8-Diaminononanoate (R03231, EC 2.6.1.62). Catalysed by adenosylmethionine---8-amino-7-oxononanoate aminotransferase: AFK62_06335.
(4) 7,8-Diaminononanoate => Dethiobiotin. ATP + 7,8-Diaminononanoate + CO2 <=> ADP + Orthophosphate + Dethiobiotin (R03182, EC 6.3.3.3). Catalysed by dethiobiotin synthetase: bioD (AFK62_06355), AFK62_10000.
(5) Dethiobiotin => Biotin. Dethiobiotin + Sulfur donor + 2 S-Adenosyl-L-methionine + 2 e- + 2 H+ <=> Biotin + 2 L-Methionine + 2 5'-Deoxyadenosine (R01078, EC 2.8.1.6). Catalysed by biotin synthase: AFK62_06340.

Further reactions:
8-Amino-7-(carboxyamino)nonanoate => Dethiobiotin. 8-Amino-7-(carboxyamino)nonanoate + ATP <=> Dethiobiotin + ADP + Orthophosphate (R12934, EC 6.3.3.3). Catalysed by dethiobiotin synthetase: bioD, AFK62_10000.
Biotin => Biotinyl-5'-AMP. ATP + Biotin <=> Diphosphate + Biotinyl-5'-AMP (R01074, EC 6.3.4.15). Catalysed by BirA family transcriptional regulator, biotin operon repressor / biotin---[acetyl-CoA-carboxylase] ligase: AFK62_01620.
Biotinyl-5'-AMP => Holo-[carboxylase]. Biotinyl-5'-AMP + Apo-[carboxylase] <=> AMP + Holo-[carboxylase] (R05145, EC 6.3.4.15). Catalysed by BirA family transcriptional regulator, biotin operon repressor / biotin---[acetyl-CoA-carboxylase] ligase: AFK62_01620.
Biotin sulfoxide => Biotin. Biotin sulfoxide + NADPH + H+ <=> Biotin + NADP+ + H2O (R10127, EC 1.-.-.-). Catalysed by biotin/methionine sulfoxide reductase: AFK62_19215.

Modules complete in this genome:
Biotin biosynthesis, pimeloyl-ACP/CoA => biotin (M00123)
Pimeloyl-ACP biosynthesis, BioC-BioH pathway, malonyl-ACP => pimeloyl-ACP (M00572)
